One subsystem of Bipolaris_sorokiniana_carvefungi (JorgeAEP/JorgeEspejel_MasterThesis), a genome-scale metabolic model of Bipolaris sorokiniana: 17 reactions and 15 genes.
The model file names no subsystems; reactions are grouped by the subsystem or pathway that their identifiers have in BiGG, VMH, KEGG or MetaCyc, so a group may be only a fragment of its pathway.

1. episterol,ferrocytochrome b5:oxygen oxidoreductase 5,6-dehydrogenating (1.14.19.20)
   9xi-episterol + 2 ferrocytochrome b5 + 2 H+ + dioxygen => 5,7,24(28)-ergostatrienol + 2 ferricytochrome b5 + 2 H2O  (cytosol)
   Genes: XP_007697199.1

2. ergosta-5,7,24(28)-trien-3beta-ol,NADPH:oxygen oxidoreductase (22,23-dehydrogenating) (1.14.19.41)
   5,7,24(28)-ergostatrienol + H+ + NADPH(4-) + dioxygen <=> ergosta-5,7,22,24(28)-tetraen-3beta-ol + 2 H2O + NADP(3-)  (cytosol)
   Genes: XP_007701852.1

3. S-Adenosyl-L-methionine:zymosterol C-methyltransferase (2.1.1.41)
   S-adenosyl-L-methionine zwitterion + zymosterol => S-adenosyl-L-homocysteine zwitterion + fecosterol + 2 H+  (cytosol)
   Genes: XP_007703130.1

4. sterol O-acyltransferase (2.3.1.26)
   acyl-CoA + 9xi-episterol + 2 H+ => coenzyme A(4-) + episterol ester  (endoplasmic reticulum)
   Genes: XP_007697997.1

5. sterol O-acyltransferase (2.3.1.26)
   acyl-CoA + fecosterol + 2 H+ => coenzyme A(4-) + fecosterol ester  (endoplasmic reticulum)
   Genes: XP_007697997.1

6. Acyl-CoA:cholesterol O-acyltransferase (2.3.1.26)
   acyl-CoA + cholesterol + 2 H+ <=> coenzyme A(4-) + cholesterol ester  (cytosol)
   Genes: XP_007697997.1

7. sterol O-acyltransferase (2.3.1.26)
   acyl-CoA + zymosterol + 2 H+ => coenzyme A(4-) + zymosterol ester  (endoplasmic reticulum)
   Genes: XP_007697997.1

8. cholesterol ester acylhydrolase (3.1.1.13)
   cholesterol ester + H2O => fatty acid + cholesterol  (lipid particle)
   Genes: XP_007698844.1

9. sterol-4alpha-carboxylate 3-dehydrogenase (1.1.1.170)
   4beta-methylzymosterol-4alpha-carboxylate + NADP(3-) => 3-dehydro-4alpha-methylzymosterol + CO2 + NADPH(4-)  (endoplasmic reticulum)
   Genes: XP_007701604.1 or XP_007701496.1 or XP_007702510.1

10. 4alpha-methylzymosterol:NADP+ 3-oxidoreductase (1.1.1.270)
   3-dehydro-4alpha-methylzymosterol + H+ + NADPH(4-) => 4alpha-methylzymosterol + NADP(3-)  (endoplasmic reticulum)
   Genes: XP_007695417.1

11. squalene.NADPH-hemoprotein:oxygen oxidoreductase (2.3-epoxidizing) (1.14.14.17)
   H+ + NADPH(4-) + dioxygen + squalene => (S)-2,3-epoxysqualene + H2O + NADP(3-)  (endoplasmic reticulum)
   Genes: XP_007700482.1

12. (S)-2.3-Epoxysqualene mutase (cyclizing. lanosterol-forming) (5.4.99.7)
   (S)-2,3-epoxysqualene => lanosterol  (endoplasmic reticulum)
   Genes: XP_007697888.1 or XP_007696984.1

13. sterol O-acyltransferase (2.3.1.26)
   acyl-CoA + lanosterol + 2 H+ => coenzyme A(4-) + lanosteryl ester  (endoplasmic reticulum)
   Genes: XP_007697997.1

14. 4.4-dimethyl-5a-cholesta-8.24-dien-3b-ol:NADP+ D14-oxidoreductase (1.3.1.70)_1_1_1_1_1_0_0_0_0_0_0_0_0_0_0_0_0_0_0_0_0_0_0_0_0
   4,4-dimethyl-5alpha-cholesta-8,14,24-trien-3beta-ol + H+ + NADPH(4-) => 14-demethyllanosterol + NADP(3-)  (endoplasmic reticulum)
   Genes: XP_007705072.1

15. methylsterol monooxygenase (1.14.18.9)
   14-demethyllanosterol [endoplasmic reticulum] + 2 ferrocytochrome b5 [cytosol] + 2 H+ [endoplasmic reticulum] + dioxygen [endoplasmic reticulum] => 4alpha-hydroxymethyl-4beta-methyl-5alpha-cholesta-8,24-dien-3beta-ol [endoplasmic reticulum] + 2 ferricytochrome b5 [cytosol] + H2O [endoplasmic reticulum]
   Genes: XP_007703391.1

16. ergosterol:NADP+ Delta24(24(1))-oxidoreductase (1.3.1.71)
   ergosta-5,7,22,24(28)-tetraen-3beta-ol + H+ + NADPH(4-) => ergosterol + NADP(3-)  (endoplasmic reticulum)
   Genes: XP_007698795.1

17. sterol O-acyltransferase (2.3.1.26)
   acyl-CoA + ergosterol + 2 H+ => coenzyme A(4-) + ergosteryl ester  (endoplasmic reticulum)
   Genes: XP_007697997.1

Subsystem: Steroid biosynthesis